Organism: Nitrososphaera viennensis EN76. Proteins placed by automatic annotation (unreviewed entries).

Sub-pathway: carbamoyl phosphate from bicarbonate
Step 1 of 1: carbamoyl-phosphate synthase (glutamine-hydrolyzing) (EC 6.3.5.5). Genes: carA (NVIE_008620, A0A060HHP4)
  hydrogencarbonate + L-glutamine + 2 ATP + H2O = carbamoyl phosphate + L-glutamate + 2 ADP + phosphate + 2 H(+) [RHEA:18633]
  L-glutamine + H2O = L-glutamate + NH4(+) [RHEA:15889]
Step 1 of 1: carbamoyl-phosphate synthase (glutamine-hydrolyzing) (EC 6.3.5.5); carbamoyl-phosphate synthase (ammonia) (EC 6.3.4.16). Genes: carB (NVIE_008630, A0A060HEI9)
  hydrogencarbonate + L-glutamine + 2 ATP + H2O = carbamoyl phosphate + L-glutamate + 2 ADP + phosphate + 2 H(+) [RHEA:18633]
  hydrogencarbonate + NH4(+) + 2 ATP = carbamoyl phosphate + 2 ADP + phosphate + 2 H(+) [RHEA:18029]

Sub-pathway: L-arginine from L-ornithine and carbamoyl phosphate
Step 2 of 3: argininosuccinate synthase (EC 6.3.4.5). Genes: argG (NVIE_016520, A0A060HL48)
  L-citrulline + L-aspartate + ATP = 2-(N(omega)-L-arginino)succinate + AMP + diphosphate + H(+) [RHEA:10932]
Step 3 of 3: argininosuccinate lyase (EC 4.3.2.1). Genes: argH (NVIE_002690, A0A060HGK0)
  2-(N(omega)-L-arginino)succinate = fumarate + L-arginine [RHEA:24020]

Not placed at a step:
Member: [amino group carrier protein]-lysine hydrolase (EC 3.5.1.130); [amino group carrier protein]-ornithine hydrolase (EC 3.5.1.132). Genes: lysK (NVIE_002650, A0A060HLK9)
  [amino-group carrier protein]-C-terminal-gamma-(L-lysyl)-L-glutamate + H2O = [amino-group carrier protein]-C-terminal-L-glutamate + L-lysine [RHEA:48684]
  [amino-group carrier protein]-C-terminal-gamma-(L-ornithyl)-L-glutamate + H2O = [amino-group carrier protein]-C-terminal-L-glutamate + L-ornithine [RHEA:52676]
Member: [amino-group carrier protein]-L-glutamate 6-kinase (EC 2.7.2.19); [amino-group carrier protein]-L-2-aminoadipate 6-kinase (EC 2.7.2.17). Genes: argB (NVIE_1688, A0A060HQX8)
  [amino-group carrier protein]-C-terminal-gamma-(L-glutamyl)-L-glutamate + ATP = [amino-group carrier protein]-C-terminal-gamma-(5-phospho-L-glutamyl)-L-glutamate + ADP [RHEA:52632]
  [amino-group carrier protein]-C-terminal-N-(1,4-dicarboxybutan-1-yl)-L-glutamine + ATP = [amino-group carrier protein]-C-terminal-N-(1-carboxy-5-phosphooxy-5-oxopentan-1-yl)-L-glutamine + ADP [RHEA:41944]
Member: [amino-group carrier protein]-5-phospho-L-glutamate reductase (EC 1.2.1.106); [amino-group carrier protein]-6-phospho-L-2-aminoadipate reductase (EC 1.2.1.103). Genes: argC (NVIE_016490, A0A060HRX8)
  [amino-group carrier protein]-C-terminal-gamma-(L-glutamyl-5-semialdehyde)-L-glutamate + phosphate + NADP(+) = [amino-group carrier protein]-C-terminal-gamma-(5-phospho-L-glutamyl)-L-glutamate + NADPH + H(+) [RHEA:52668]
  [amino-group carrier protein]-C-terminal-N-(1-carboxy-5-oxopentan-1-yl)-L-glutamine + phosphate + NADP(+) = [amino-group carrier protein]-C-terminal-N-(1-carboxy-5-phosphooxy-5-oxopentan-1-yl)-L-glutamine + NADPH + H(+) [RHEA:41948]

Pathway: L-arginine biosynthesis (amino-acid biosynthesis) in Nitrososphaera viennensis EN76.
